Pathway: Methane metabolism - Paraclostridium sordellii
KEGG pathway psor00680
Organism: Paraclostridium sordellii (Prokaryotes > Bacteria > Clostridia > Paraclostridium)
Projected from a reference pathway through KEGG orthologs, so not all of it need apply to this organism.
Only part of this genome's gene assignments is listed here.
Class: Metabolism > Energy metabolism

Formaldehyde assimilation, ribulose monophosphate pathway (module M00345, partly present)
(1) D-Ribulose 5-phosphate + Formaldehyde => D-arabino-Hex-3-ulose 6-phosphate. Reaction R05338.
(2) D-arabino-Hex-3-ulose 6-phosphate => D-Fructose 6-phosphate. Reaction R05339.
(3) D-Fructose 6-phosphate => D-Fructose 1,6-bisphosphate. ATP + D-Fructose 6-phosphate <=> ADP + D-Fructose 1,6-bisphosphate (R00756, EC 2.7.1.11). Catalysed by 6-phosphofructokinase 1: RSJ16_01710.
(4) D-Fructose 1,6-bisphosphate <=> D-Glyceraldehyde 3-phosphate. D-Fructose 1,6-bisphosphate <=> Glycerone phosphate + D-Glyceraldehyde 3-phosphate (R01068, EC 4.1.2.13). Catalysed by fructose-bisphosphate aldolase, class II: RSJ16_16015.

Further reactions
* Glycine => L-Serine. 5,10-Methylenetetrahydrofolate + Glycine + H2O <=> Tetrahydrofolate + L-Serine (R00945, EC 2.1.2.1). Catalysed by glycine hydroxymethyltransferase: RSJ16_15355.
* 2-Phospho-D-glycerate <=> Phosphoenolpyruvate. 2-Phospho-D-glycerate <=> Phosphoenolpyruvate + H2O (R00658, EC 4.2.1.11). Catalysed by enolase 1/2/3: RSJ16_02100.
* Acetate <=> Acetyl phosphate. ATP + Acetate <=> ADP + Acetyl phosphate (R00315, EC 2.7.2.1). Catalysed by acetate kinase: RSJ16_14655.
* Acetyl-CoA => 5-Methyl-5,6,7,8-tetrahydromethanopterin. Acetyl-CoA + 5,6,7,8-Tetrahydromethanopterin <=> CoA + 5-Methyl-5,6,7,8-tetrahydromethanopterin + CO (R09096). Catalysed by acetyl-CoA decarbonylase/synthase, CODH/ACS complex subunit delta: RSJ16_15725; acetyl-CoA decarbonylase/synthase, CODH/ACS complex subunit gamma: RSJ16_15720.
* D-Fructose 1,6-bisphosphate => D-Fructose 6-phosphate. D-Fructose 1,6-bisphosphate + H2O <=> D-Fructose 6-phosphate + Orthophosphate (R00762, EC 3.1.3.11). Catalysed by fructose-1,6-bisphosphatase II: RSJ16_01370; fructose-1,6-bisphosphatase III: RSJ16_07090.
* O-Phospho-L-serine => L-Serine. O-Phospho-L-serine + H2O <=> L-Serine + Orthophosphate (R00582, EC 3.1.3.3). Catalysed by phosphoserine phosphatase: RSJ16_09645.
* CO2 <=> CO. CO + H2O + 2 Oxidized ferredoxin <=> CO2 + 2 Reduced ferredoxin + 2 H+ (R07157, EC 1.2.7.4). Catalysed by anaerobic carbon-monoxide dehydrogenase catalytic subunit: RSJ16_15770.
* CO => Acetyl-CoA. Acetyl-CoA + Tetrahydrosarcinapterin <=> CoA + 5-Methyl-H4SPT + CO (R10219). Catalysed by acetyl-CoA decarbonylase/synthase, CODH/ACS complex subunit delta: RSJ16_15725; acetyl-CoA decarbonylase/synthase, CODH/ACS complex subunit gamma: RSJ16_15720.
* L-Serine => 5,10-Methylenetetrahydromethanopterin. L-Serine + 5,6,7,8-Tetrahydromethanopterin <=> 5,10-Methylenetetrahydromethanopterin + Glycine + H2O (R09099, EC 2.1.2.1). Catalysed by glycine hydroxymethyltransferase: RSJ16_15355.
* 2-Phospho-D-glycerate <=> 3-Phospho-D-glycerate (R01518, EC 5.4.2.11, 5.4.2.12). Catalysed by 2,3-bisphosphoglycerate-dependent phosphoglycerate mutase: RSJ16_04675; 2,3-bisphosphoglycerate-independent phosphoglycerate mutase: RSJ16_02095.
* S-(Hydroxymethyl)glutathione => S-Formylglutathione. S-(Hydroxymethyl)glutathione + NAD+ <=> S-Formylglutathione + NADH + H+ (R06983, EC 1.1.1.284). Catalysed by S-(hydroxymethyl)glutathione dehydrogenase / alcohol dehydrogenase: RSJ16_09920.
